germacrene biosynthesis

Organism: Musa acuminata
Source: BananaCyc enzyme list, placed on PMN pathways by enzyme name (computationally predicted pathway/genome database)

Steps:
1. (2E,6E)-farnesyl diphosphate => (E,E)-germacrene B + diphosphate (EC 4.2.3.71; RXN-8553)
   enzyme: germacrene B synthase, encoded by MA07_G18550
2. (2E,6E)-farnesyl diphosphate => germacrene C + diphosphate (EC 4.2.3.60; RXN-8561)
   no enzyme is linked to this step in the database
3. (2E,6E)-farnesyl diphosphate => (-)-germacrene D + diphosphate (EC 4.2.3.75; RXN-8562)
   enzyme: (+)-germacrene D synthase, encoded by MA07_G18550, MA07_G20730
4. (2E,6E)-farnesyl diphosphate => (+)-germacrene D + diphosphate (EC 4.2.3.77; RXN-8939)
   enzyme: (+)-germacrene D synthase, encoded by MA07_G18550, MA07_G20730
5. (2E,6E)-farnesyl diphosphate => (+)-(R)-germacrene-A + diphosphate (EC 4.2.3.23; RXN-11527)
   no enzyme is linked to this step in the database

Genes (2): MA07_G18550, MA07_G20730

Identifier: PWY-5733
Synonyms: germacrene pathway
Pathway class: Sesquiterpenoid Biosynthesis
Linked pathways: germacrene A -> costunolide biosynthesis I; (2E,6E)-farnesyl diphosphate -> trans, trans-farnesyl diphosphate biosynthesis
Expected taxonomic range: Magnoliopsida
Expected taxonomic range: Magnoliopsida
References: PMID 14756770, 16839518, 9701594, 12127586, 9482865, 12031443

Summary (from the reference record of this pathway):
Germacrenes are the bitter sesquiterpene olefins produced by a number of plants as compounds that possess antifeedant, antimicrobial and insecticidal properties and they are also insect pheromones. There are 4 known types of germacrenes, germacrene A, (E,E)-germacrene B, germacrene C, (-)-germacrene D, which are unstable due to their susceptibility to proton-induced cyclization towards α-selinen and β-selinene [PMID 9701594]. Most of these compounds can exist as enantiomers. germacrene A is postulated to be an intermediate bound to sesquiterpene cyclase in biosynthesis of patchoulol, aristolochene, capsidiol and vetispiradiene. (-)-germacrene D role in insect response studies shows that, the insect neurons targetting this compound, is highly selective for it amongst a host of similar compounds and conveys the significance of compounds as biological signals to the insects. Germacrene synthases, the specific sesquiterpene synthase that cyclizes (2E,6E)-farnesyl diphosphate into germacrenes have been isolated from a number of plants including, Solidago canadensis [PMID 12127586], Solanum lycopersicum [PMID 9482865], Lactuca sativa [PMID 12031443] and others. The enantiomeric-specific synthases produce different enantiomeric products [PMID 16839518]. The biosynthesis of these compounds involves stereoselective oxidizing enzymes that might be useful as catalysts in organic syntheses [PMID 9701594]. Active site modification and mutagenesis studies show that subtle changes in the active site residues are necessary for carrying out the synthesis of enantiomeric germacrenes [PMID 12127586].
